5-phospho-alpha-D-ribose 1-diphosphate biosynthesis in Tepiditoga spiralis

Class: Metabolic intermediate biosynthesis. Proteins placed by automatic annotation (unreviewed entries).

Sub-pathway: 5-phospho-alpha-D-ribose 1-diphosphate from D-ribose 5-phosphate (route I)
Step 1 of 1: ribose-phosphate diphosphokinase (EC 2.7.6.1). Genes: prs (OSSY52_06160, A0A7G1G3A3)
  D-ribose 5-phosphate + ATP = 5-phospho-alpha-D-ribose 1-diphosphate + AMP + H(+) [RHEA:15609]
